L-arabinan degradation in Limisphaera ngatamarikiensis

Class: Glycan metabolism. Proteins placed by automatic annotation (unreviewed entries).

Other members. Genes: G4L39_06255 (A0A6M1RG19)
